Protein biosynthesis > ribosome biogenesis > large ribosomal subunit (LSU) > LSU processome > pre-60S ribosomal subunit nuclear export > export factor (MRT4)
Ananas comosus, MapMan bin assignment (PLAZA 5.0)

Identifier: 17.1.2.2.2.6
Parent bin: Protein biosynthesis > ribosome biogenesis > large ribosomal subunit (LSU) > LSU processome > pre-60S ribosomal subunit nuclear export

Genes assigned to this bin (1):
- LOC109719829 (mRNA turnover protein 4 homolog)
